MapMan bin: Cell cycle organisation > cell cycle control > regulation > MuvB/DREAM regulatory complexes > component ALY
Species: Brassica napus
Database: MapMan bin assignment (PLAZA 5.0)
Identifier: 13.1.2.1.1
Parent bin: Cell cycle organisation > cell cycle control > regulation > MuvB/DREAM regulatory complexes

Genes assigned to this bin (9):
C02p58190, C05p61840, A06p37400, C05p41990, C07p40950, A02p38680, A05p27210, BNapus_Darmor_BZH_scaffold_114p00150, A05p42260
